Organism: Physcomitrium patens
Source: MapMan bin assignment (MapMan store resource 542)

Genes assigned to this bin (2):
- pp3c13_9770v3.1
- pp3c3_10340v3.1

MapMan bin: Protein homeostasis > ubiquitin-proteasome system > ubiquitin-fold protein conjugation > ubiquitin conjugation (ubiquitylation) > ubiquitin-ligase E3 activities > RING-domain E3 ligase activities > RING-H2-class ligase activities > ubiquitin protein ligase (RIN)
Identifier: 19.2.2.1.4.3.3.5
Parent bin: Protein homeostasis > ubiquitin-proteasome system > ubiquitin-fold protein conjugation > ubiquitin conjugation (ubiquitylation) > ubiquitin-ligase E3 activities > RING-domain E3 ligase activities > RING-H2-class ligase activities
